A KEGG organism pathway
Organism: Vicia villosa (hairy vetch) (Eukaryotes > Plants > Eudicots > Pea family)
Derived from the reference map by orthology, which does not show that the pathway is active here.

Reaction sequence 1:
1) Propanoyl-CoA <=> Propenoyl-CoA. Propanoyl-CoA + Oxygen <=> Propenoyl-CoA + Hydrogen peroxide (R12356, EC 1.3.3.6). Catalysed by acyl-CoA oxidase: 131602354, 131603210, 131609381, 131629437, 131630971, 131632138, 131635350, 131637977, 131652357.
2) Propenoyl-CoA <=> 3-Hydroxypropionyl-CoA. 3-Hydroxypropionyl-CoA <=> Propenoyl-CoA + H2O (R03045, EC 4.2.1.17). Catalysed by enoyl-CoA hydratase: 131630891, 131660832.
3) 3-Hydroxypropionyl-CoA <=> 3-Hydroxypropanoate. 3-Hydroxypropanoate + CoA <=> 3-Hydroxypropionyl-CoA + H2O (R03158, EC 3.1.2.4). Catalysed by 3-hydroxyisobutyryl-CoA hydrolase: 131596327, 131603884, 131616069, 131616071, 131616179, 131616847, 131630754, 131638628, 131656781.
4) 3-Hydroxypropanoate <=> 3-Oxopropanoate. 3-Hydroxypropanoate + NAD+ <=> 3-Oxopropanoate + NADH + H+ (R01608, EC 1.1.1.59). Catalysed by 3-hydroxyisobutyrate/3-hydroxypropionate dehydrogenase: 131622450, 131636135.
5) 3-Oxopropanoate => Acetyl-CoA. 3-Oxopropanoate + CoA + NAD+ <=> Acetyl-CoA + CO2 + NADH + H+ (R00705, EC 1.2.1.18, 1.2.1.27). Catalysed by malonate-semialdehyde dehydrogenase (acetylating) / methylmalonate-semialdehyde dehydrogenase: 131631379, 131633889, 131635323, 131645065. Alternatively: 3-Oxopropanoate + CoA + NADP+ <=> Acetyl-CoA + CO2 + NADPH + H+ (R00706, EC 1.2.1.18). Catalysed by malonate-semialdehyde dehydrogenase (acetylating) / methylmalonate-semialdehyde dehydrogenase: 131631379, 131633889, 131635323, 131645065.

Further reactions:
  beta-Alanine => Pantothenate. ATP + (R)-Pantoate + beta-Alanine <=> AMP + Diphosphate + Pantothenate (R02473, EC 6.3.2.1). Catalysed by pantoate--beta-alanine ligase: 131642905.
  L-Aspartate => beta-Alanine. L-Aspartate <=> beta-Alanine + CO2 (R00489, EC 4.1.1.15). Catalysed by glutamate decarboxylase: 131622080, 131653348, 131662091.
  Malonyl-CoA => Acetyl-CoA. Malonyl-CoA <=> Acetyl-CoA + CO2 (R00233, EC 4.1.1.9). Catalysed by malonyl-CoA decarboxylase: 131595419.
  5,6-Dihydrouracil <=> Uracil. 5,6-Dihydrouracil + NADP+ <=> Uracil + NADPH + H+ (R00978, EC 1.3.1.2). Catalysed by dihydropyrimidine dehydrogenase (NADP+): 131594455.
  5,6-Dihydrouracil <=> 3-Ureidopropionate. 5,6-Dihydrouracil + H2O <=> 3-Ureidopropionate (R02269, EC 3.5.2.2). Catalysed by dihydropyrimidinase: 131615920.
  Spermine => Spermidine + 3-Aminopropanal. Spermine + Oxygen + H2O <=> Spermidine + 3-Aminopropanal + Hydrogen peroxide (R09076, EC 1.5.3.16). Catalysed by spermine oxidase: 131595063; polyamine oxidase: 131662696.
  3-Aminopropanal => beta-Alanine. 3-Aminopropanal + NAD+ + H2O <=> beta-Alanine + NADH + H+ (R00904, EC 1.2.1.3). Catalysed by aldehyde dehydrogenase (NAD+): 131596000, 131607049, 131607626, 131607643, 131621826, 131622391, 131631954, 131631955, 131635994, 131636001, 131640016, 131640523, 131653970, 131661422; aldehyde dehydrogenase family 7 member A1: 131594999, 131595000, 131626561, 131632545, 131632546.
  Spermidine => 1,3-Diaminopropane + 4-Aminobutyraldehyde. Spermidine + Oxygen + H2O <=> 1,3-Diaminopropane + 4-Aminobutyraldehyde + Hydrogen peroxide (R01914, EC 1.5.3.14). Catalysed by polyamine oxidase: 131662696.
  4-Aminobutyraldehyde => 4-Aminobutanoate. 4-Aminobutyraldehyde + NAD+ + H2O <=> 4-Aminobutanoate + NADH + H+ (R02549, EC 1.2.1.3). Catalysed by aldehyde dehydrogenase (NAD+): 131596000, 131607049, 131607626, 131607643, 131621826, 131622391, 131631954, 131631955, 131635994, 131636001, 131640016, 131640523, 131653970, 131661422; aldehyde dehydrogenase family 7 member A1: 131594999, 131595000, 131626561, 131632545, 131632546.
  1,3-Diaminopropane => 3-Aminopropanal. 1,3-Diaminopropane + Oxygen + H2O <=> 3-Aminopropanal + Ammonia + Hydrogen peroxide (R03139, EC 1.4.3.21). Catalysed by primary-amine oxidase: 131611644, 131632469, 131640074, 131640515, 131640517, 131643462, 131661667.

Name of this pathway: beta-Alanine metabolism - Vicia villosa (hairy vetch)
KEGG pathway vvo00410
Class: Metabolism > Metabolism of other amino acids

Modules complete in this genome:
  Pyrimidine degradation, uracil => beta-alanine, thymine => 3-aminoisobutanoate (M00046)
